# Chromatin organisation > post-translational histone modification > histone acetylation > NuA4 histone acetyltransferase complex > module shared with NuA4/SWR1 complexes > component YAF9

Organism: Salvia bowleyana
Source: MapMan bin assignment (PLAZA 5.0)

Genes assigned to this bin (2):
- SalBow3G1042
- SalBow6G3565

Identifier: 12.3.1.1.5.2
Parent bin: Chromatin organisation > post-translational histone modification > histone acetylation > NuA4 histone acetyltransferase complex > module shared with NuA4/SWR1 complexes
